MapMan bin: Protein homeostasis > ubiquitin-proteasome system > ubiquitin-fold protein deconjugation > RUB deconjugation > COP9 signalosome complex > component CSN6
Species: Ceratophyllum demersum
Database: MapMan bin assignment (PLAZA 5.0)
Identifier: 19.2.3.3.1.6
Parent bin: Protein homeostasis > ubiquitin-proteasome system > ubiquitin-fold protein deconjugation > RUB deconjugation > COP9 signalosome complex

Genes assigned to this bin (1):
- CDE02G2312
